Organism: Glycine max
Source: MapMan bin assignment (MapMan store resource 533)

Genes assigned to this bin (5):
LOC100785938 LOC100795256 LOC100775998 LOC100818977 LOC100778711

MapMan bin: Protein biosynthesis > translation initiation > Pre-Initiation Complex (PIC) module > eIF2 Met-tRNA binding factor activity > eIF2B GDP recycling complex > component eIF2B-delta
Identifier: 17.3.1.2.4.4
Parent bin: Protein biosynthesis > translation initiation > Pre-Initiation Complex (PIC) module > eIF2 Met-tRNA binding factor activity > eIF2B GDP recycling complex
